Purine metabolism - Clavispora lusitaniae CBS 6936
KEGG pathway clus00230
Organism: Clavispora lusitaniae CBS 6936 (Eukaryotes > Fungi > Ascomycetes > Pichiomycetes)
Genes are placed on KEGG's reference pathway by orthology. The organism may not use every step.
Class: Metabolism > Nucleotide metabolism

## De novo purine biosynthesis, PRPP + glutamine => IMP (module M00048, complete in this genome)
(1) 5-Phospho-alpha-D-ribose 1-diphosphate + L-Glutamine => 5-Phosphoribosylamine. 5-Phosphoribosylamine + Diphosphate + L-Glutamate <=> L-Glutamine + 5-Phospho-alpha-D-ribose 1-diphosphate + H2O (R01072, EC 2.4.2.14). Catalysed by amidophosphoribosyltransferase: A9F13_01g00297.
(2) 5-Phosphoribosylamine => 5'-Phosphoribosylglycinamide. ATP + 5-Phosphoribosylamine + Glycine <=> ADP + Orthophosphate + 5'-Phosphoribosylglycinamide (R04144, EC 6.3.4.13). Catalysed by phosphoribosylamine--glycine ligase / phosphoribosylformylglycinamidine cyclo-ligase: A9F13_05g00726.
(3) 5'-Phosphoribosylglycinamide => 5'-Phosphoribosyl-N-formylglycinamide. 10-Formyltetrahydrofolate + 5'-Phosphoribosylglycinamide <=> Tetrahydrofolate + 5'-Phosphoribosyl-N-formylglycinamide (R04325, EC 2.1.2.2). Catalysed by phosphoribosylglycinamide formyltransferase: A9F13_05g01540.
(4) 5'-Phosphoribosyl-N-formylglycinamide => 2-(Formamido)-N1-(5'-phosphoribosyl)acetamidine. ATP + 5'-Phosphoribosyl-N-formylglycinamide + L-Glutamine + H2O <=> ADP + Orthophosphate + 2-(Formamido)-N1-(5'-phosphoribosyl)acetamidine + L-Glutamate (R04463, EC 6.3.5.3). Catalysed by phosphoribosylformylglycinamidine synthase: A9F13_12g02068.
(5) 2-(Formamido)-N1-(5'-phosphoribosyl)acetamidine => Aminoimidazole ribotide. ATP + 2-(Formamido)-N1-(5'-phosphoribosyl)acetamidine <=> ADP + Orthophosphate + Aminoimidazole ribotide (R04208, EC 6.3.3.1). Catalysed by phosphoribosylamine--glycine ligase / phosphoribosylformylglycinamidine cyclo-ligase: A9F13_05g00726.
(6) Aminoimidazole ribotide => 5-Carboxyamino-1-(5-phospho-D-ribosyl)imidazole. Reaction R07404. No gene is listed for this step.
(7) 5-Carboxyamino-1-(5-phospho-D-ribosyl)imidazole <=> 1-(5-Phospho-D-ribosyl)-5-amino-4-imidazolecarboxylate. Reaction R07405. No gene is listed for this step.
* Alternative to steps 6-7: Aminoimidazole ribotide <=> 1-(5-Phospho-D-ribosyl)-5-amino-4-imidazolecarboxylate. 1-(5-Phospho-D-ribosyl)-5-amino-4-imidazolecarboxylate <=> Aminoimidazole ribotide + CO2 (R04209, EC 4.1.1.21). Catalysed by phosphoribosylaminoimidazole carboxylase: A9F13_11g01177.
(8) 1-(5-Phospho-D-ribosyl)-5-amino-4-imidazolecarboxylate <=> 1-(5'-Phosphoribosyl)-5-amino-4-(N-succinocarboxamide)-imidazole. ATP + 1-(5-Phospho-D-ribosyl)-5-amino-4-imidazolecarboxylate + L-Aspartate <=> ADP + Orthophosphate + 1-(5'-Phosphoribosyl)-5-amino-4-(N-succinocarboxamide)-imidazole (R04591, EC 6.3.2.6). Catalysed by phosphoribosylaminoimidazole-succinocarboxamide synthase: A9F13_03g00110.
(9) 1-(5'-Phosphoribosyl)-5-amino-4-(N-succinocarboxamide)-imidazole <=> 1-(5'-Phosphoribosyl)-5-amino-4-imidazolecarboxamide. 1-(5'-Phosphoribosyl)-5-amino-4-(N-succinocarboxamide)-imidazole <=> Fumarate + 1-(5'-Phosphoribosyl)-5-amino-4-imidazolecarboxamide (R04559, EC 4.3.2.2). Catalysed by adenylosuccinate lyase: A9F13_09g02090.
(10) 1-(5'-Phosphoribosyl)-5-amino-4-imidazolecarboxamide => 1-(5'-Phosphoribosyl)-5-formamido-4-imidazolecarboxamide. 10-Formyltetrahydrofolate + 1-(5'-Phosphoribosyl)-5-amino-4-imidazolecarboxamide <=> Tetrahydrofolate + 1-(5'-Phosphoribosyl)-5-formamido-4-imidazolecarboxamide (R04560, EC 2.1.2.3). Catalysed by phosphoribosylaminoimidazolecarboxamide formyltransferase / IMP cyclohydrolase: A9F13_01g04466.
(11) 1-(5'-Phosphoribosyl)-5-formamido-4-imidazolecarboxamide <=> IMP. IMP + H2O <=> 1-(5'-Phosphoribosyl)-5-formamido-4-imidazolecarboxamide (R01127, EC 3.5.4.10). Catalysed by phosphoribosylaminoimidazolecarboxamide formyltransferase / IMP cyclohydrolase: A9F13_01g04466.

## Adenine ribonucleotide biosynthesis, IMP => ADP,ATP (module M00049, complete in this genome)
(1) IMP => N6-(1,2-Dicarboxyethyl)-AMP. GTP + IMP + L-Aspartate <=> GDP + Orthophosphate + N6-(1,2-Dicarboxyethyl)-AMP (R01135, EC 6.3.4.4). Catalysed by adenylosuccinate synthase: A9F13_23g00748.
(2) N6-(1,2-Dicarboxyethyl)-AMP => AMP. N6-(1,2-Dicarboxyethyl)-AMP <=> Fumarate + AMP (R01083, EC 4.3.2.2). Catalysed by adenylosuccinate lyase: A9F13_09g02090.
(3) AMP <=> ADP. ATP + AMP <=> 2 ADP (R00127, EC 2.7.4.3). Catalysed by adenylate kinase: A9F13_16g01089; adenylate kinase: A9F13_04g03927. Alternatively: Nucleoside triphosphate + AMP <=> NDP + ADP (R00333, EC 2.7.4.10). Catalysed by nucleoside-triphosphate--adenylate kinase: A9F13_03g01584.
(4) ADP <=> ATP. ATP + NDP <=> ADP + Nucleoside triphosphate (R00331, EC 2.7.4.6). Catalysed by nucleoside-diphosphate kinase: A9F13_09g01914.

## Guanine ribonucleotide biosynthesis, IMP => GDP,GTP (module M00050, complete in this genome)
(1) IMP => Xanthosine 5'-phosphate. IMP + NAD+ + H2O <=> Xanthosine 5'-phosphate + NADH + H+ (R01130, EC 1.1.1.205). Catalysed by IMP dehydrogenase: A9F13_13g00605.
(2) Xanthosine 5'-phosphate => GMP. ATP + Xanthosine 5'-phosphate + Ammonia <=> AMP + Diphosphate + GMP (R01230, EC 6.3.5.2). Catalysed by GMP synthase (glutamine-hydrolysing): A9F13_16g00737. Alternatively: ATP + Xanthosine 5'-phosphate + L-Glutamine + H2O <=> AMP + Diphosphate + GMP + L-Glutamate (R01231, EC 6.3.5.2). Catalysed by GMP synthase (glutamine-hydrolysing): A9F13_16g00737.
(3) GMP <=> GDP. ATP + GMP <=> ADP + GDP (R00332, EC 2.7.4.8). Catalysed by guanylate kinase: A9F13_14g01100.
(4) GDP <=> GTP. ATP + GDP <=> ADP + GTP (R00330, EC 2.7.4.6). Catalysed by nucleoside-diphosphate kinase: A9F13_09g01914.

## Deoxyribonucleotide biosynthesis, ADP/GDP/CDP/UDP => dATP/dGTP/dCTP/dUTP (module M00053, complete in this genome)
(1) ADP => dADP. dADP + Thioredoxin disulfide + H2O <=> Thioredoxin + ADP (R02017, EC 1.17.4.1). Catalysed by ribonucleoside-diphosphate reductase subunit M1: A9F13_13g00308, A9F13_28g00429; ribonucleoside-diphosphate reductase subunit M2: A9F13_10g02387.
(2) dADP <=> dATP. ATP + dADP <=> ADP + dATP (R01137, EC 2.7.4.6). Catalysed by nucleoside-diphosphate kinase: A9F13_09g01914.
(3) New starting compound: GDP => dGDP. dGDP + Thioredoxin disulfide + H2O <=> GDP + Thioredoxin (R02019, EC 1.17.4.1). Catalysed by ribonucleoside-diphosphate reductase subunit M1: A9F13_13g00308, A9F13_28g00429; ribonucleoside-diphosphate reductase subunit M2: A9F13_10g02387.
(4) dGDP <=> dGTP. ATP + dGDP <=> ADP + dGTP (R01857, EC 2.7.4.6). Catalysed by nucleoside-diphosphate kinase: A9F13_09g01914.
(5) New starting compound: CDP => dCDP. dCDP + Thioredoxin disulfide + H2O <=> Thioredoxin + CDP (R02024, EC 1.17.4.1). Catalysed by ribonucleoside-diphosphate reductase subunit M1: A9F13_13g00308, A9F13_28g00429; ribonucleoside-diphosphate reductase subunit M2: A9F13_10g02387.
(6) dCDP => dCTP. ATP + dCDP <=> ADP + dCTP (R02326, EC 2.7.4.6). Catalysed by nucleoside-diphosphate kinase: A9F13_09g01914.
(7) New starting compound: UDP => dUDP. dUDP + Thioredoxin disulfide + H2O <=> Thioredoxin + UDP (R02018, EC 1.17.4.1). Catalysed by ribonucleoside-diphosphate reductase subunit M1: A9F13_13g00308, A9F13_28g00429; ribonucleoside-diphosphate reductase subunit M2: A9F13_10g02387.
(8) dUDP => dUTP. ATP + dUDP <=> ADP + dUTP (R02331, EC 2.7.4.6). Catalysed by nucleoside-diphosphate kinase: A9F13_09g01914.

## Purine degradation, xanthine => urea (module M00546, partly present)
(1) Xanthine => Urate. Reaction R02103 or R02107. No gene is listed for this step.
(2) Urate => 5-Hydroxyisourate. Urate + Oxygen + H2O <=> 5-Hydroxyisourate + Hydrogen peroxide (R02106, EC 1.7.3.3). Catalysed by urate oxidase: A9F13_16g00825.
(3) 5-Hydroxyisourate => 5-Hydroxy-2-oxo-4-ureido-2,5-dihydro-1H-imidazole-5-carboxylate. 5-Hydroxyisourate + H2O <=> 5-Hydroxy-2-oxo-4-ureido-2,5-dihydro-1H-imidazole-5-carboxylate (R06601, EC 3.5.2.17). Catalysed by 5-hydroxyisourate hydrolase: A9F13_24g00385.
(4) 5-Hydroxy-2-oxo-4-ureido-2,5-dihydro-1H-imidazole-5-carboxylate => (S)-Allantoin. Reaction R06604. No gene is listed for this step.
(5) (S)-Allantoin <=> Allantoate. (S)-Allantoin + H2O <=> Allantoate (R02425, EC 3.5.2.5). Catalysed by allantoinase: A9F13_10g01661.
(6) Allantoate <=> Urea. Allantoate + H2O <=> (S)-Ureidoglycolate + Urea (R02422, EC 3.5.3.4). Catalysed by allantoicase: A9F13_01g07865.

## Adenine ribonucleotide degradation, AMP => Urate (module M00958, partly present)
(1) AMP => IMP. AMP + H2O <=> IMP + Ammonia (R00181, EC 3.5.4.6). Catalysed by AMP deaminase: A9F13_07g00737.
(2) IMP => Inosine. IMP + H2O <=> Inosine + Orthophosphate (R01126, EC 3.1.3.5, 3.1.3.99, 3.1.3.-). Catalysed by 5'/3'-nucleotidase: A9F13_05g00814; IMP and pyridine-specific 5'-nucleotidase: A9F13_17g01364.
(3) From the substrate of step 1: AMP => Adenosine. AMP + H2O <=> Adenosine + Orthophosphate (R00183, EC 3.1.3.5). Catalysed by 5'/3'-nucleotidase: A9F13_05g00814.
(4) Adenosine => Inosine. Reaction R01560. No gene is listed for this step.
(5) Inosine <=> Hypoxanthine. Inosine + Orthophosphate <=> Hypoxanthine + alpha-D-Ribose 1-phosphate (R01863, EC 2.4.2.1). Catalysed by purine-nucleoside phosphorylase: A9F13_01g03707.
(6) Hypoxanthine => Xanthine. Reaction R01768 or R01769. No gene is listed for this step.
(7) Xanthine => Urate. Reaction R02103 or R02107. No gene is listed for this step.

## Guanine ribonucleotide degradation, GMP => Urate (module M00959, partly present)
(1) GMP => Guanosine. GMP + H2O <=> Guanosine + Orthophosphate (R01227, EC 3.1.3.5). Catalysed by 5'/3'-nucleotidase: A9F13_05g00814.
(2) Guanosine <=> Guanine. Guanosine + Orthophosphate <=> Guanine + alpha-D-Ribose 1-phosphate (R02147, EC 2.4.2.1). Catalysed by purine-nucleoside phosphorylase: A9F13_01g03707.
(3) Guanine => Xanthine. Guanine + H2O <=> Xanthine + Ammonia (R01676, EC 3.5.4.3). Catalysed by guanine deaminase: A9F13_02g01287.
(4) Xanthine => Urate. Reaction R02103 or R02107. No gene is listed for this step.

## Further reactions
* D-Ribose 5-phosphate => 5-Phospho-alpha-D-ribose 1-diphosphate. ATP + D-Ribose 5-phosphate <=> AMP + 5-Phospho-alpha-D-ribose 1-diphosphate (R01049, EC 2.7.6.1). Catalysed by ribose-phosphate pyrophosphokinase: A9F13_01g07656, A9F13_06g00121, A9F13_16g01243, A9F13_17g00396.
* 1-(5'-Phosphoribosyl)-5-amino-4-imidazolecarboxamide <=> 5-Amino-4-imidazolecarboxyamide. 1-(5'-Phosphoribosyl)-5-amino-4-imidazolecarboxamide + Diphosphate <=> 5-Amino-4-imidazolecarboxyamide + 5-Phospho-alpha-D-ribose 1-diphosphate (R04378, EC 2.4.2.7). Catalysed by adenine phosphoribosyltransferase: A9F13_01g09108.
* Adenine => Hypoxanthine. Adenine + H2O <=> Hypoxanthine + Ammonia (R01244, EC 3.5.4.2). Catalysed by adenine deaminase: A9F13_24g00528.
* Hypoxanthine => IMP. IMP + Diphosphate <=> Hypoxanthine + 5-Phospho-alpha-D-ribose 1-diphosphate (R01132, EC 2.4.2.8). Catalysed by hypoxanthine phosphoribosyltransferase: A9F13_25g00429.
* Adenine <=> Deoxyadenosine. Deoxyadenosine + Orthophosphate <=> Adenine + 2-Deoxy-D-ribose 1-phosphate (R02557, EC 2.4.2.1). Catalysed by purine-nucleoside phosphorylase: A9F13_01g03707.
* dAMP <=> dADP. ATP + dAMP <=> ADP + dADP (R01547, EC 2.7.4.3). Catalysed by adenylate kinase: A9F13_16g01089; adenylate kinase: A9F13_04g03927.
* dAMP <=> Deoxyadenosine. dAMP + H2O <=> Deoxyadenosine + Orthophosphate (R02088, EC 3.1.3.5, 3.1.3.89). Catalysed by 5'/3'-nucleotidase: A9F13_05g00814; 5'-deoxynucleotidase: A9F13_01g03036.
* Deoxyinosine <=> Hypoxanthine. Deoxyinosine + Orthophosphate <=> Hypoxanthine + 2-Deoxy-D-ribose 1-phosphate (R02748, EC 2.4.2.1). Catalysed by purine-nucleoside phosphorylase: A9F13_01g03707.
* AMP <=> Adenine. AMP + Diphosphate <=> Adenine + 5-Phospho-alpha-D-ribose 1-diphosphate (R00190, EC 2.4.2.7). Catalysed by adenine phosphoribosyltransferase: A9F13_01g09108.
* Adenosine <=> AMP. ATP + Adenosine <=> ADP + AMP (R00185, EC 2.7.1.20). Catalysed by adenosine kinase: A9F13_20g00429.
* Adenosine <=> Adenine. Adenosine + Orthophosphate <=> Adenine + alpha-D-Ribose 1-phosphate (R01561, EC 2.4.2.1). Catalysed by purine-nucleoside phosphorylase: A9F13_01g03707.
* Xanthine => Xanthosine 5'-phosphate. Xanthosine 5'-phosphate + Diphosphate <=> Xanthine + 5-Phospho-alpha-D-ribose 1-diphosphate (R02142, EC 2.4.2.8). Catalysed by hypoxanthine phosphoribosyltransferase: A9F13_25g00429.
* Xanthosine 5'-phosphate => Xanthosine. Xanthosine 5'-phosphate + H2O <=> Xanthosine + Orthophosphate (R02719, EC 3.1.3.5). Catalysed by 5'/3'-nucleotidase: A9F13_05g00814.
* Xanthosine <=> Xanthine. Xanthosine + Orthophosphate <=> Xanthine + alpha-D-Ribose 1-phosphate (R02297, EC 2.4.2.1). Catalysed by purine-nucleoside phosphorylase: A9F13_01g03707.
* (S)-Ureidoglycolate <=> Urea + Glyoxylate. (S)-Ureidoglycolate <=> Glyoxylate + Urea (R00776, EC 4.3.2.3). Catalysed by ureidoglycolate lyase: A9F13_01g02585.
* ADP => AMP. ADP + H2O <=> AMP + Orthophosphate (R00122, EC 3.6.1.5). Catalysed by Golgi apyrase: A9F13_09g00968, A9F13_11g00242.
* ADP => P1,P4-Bis(5'-adenosyl)tetraphosphate. ADP + ATP <=> Orthophosphate + P1,P4-Bis(5'-adenosyl)tetraphosphate (R00126, EC 2.7.7.53). Catalysed by sulfate adenylyltransferase (ADP) / ATP adenylyltransferase: A9F13_03g02750.
* ATP => ADP. ATP + H2O <=> ADP + Orthophosphate (R00086, EC 3.6.1.5). Catalysed by Golgi apyrase: A9F13_09g00968, A9F13_11g00242.
* ATP => 3',5'-Cyclic AMP. ATP <=> 3',5'-Cyclic AMP + Diphosphate (R00089, EC 4.6.1.1). Catalysed by adenylate cyclase: A9F13_08g02596.
* 3',5'-Cyclic AMP => AMP. 3',5'-Cyclic AMP + H2O <=> AMP (R00191, EC 3.1.4.17). Catalysed by 3',5'-cyclic-nucleotide phosphodiesterase: A9F13_04g00561, A9F13_16g00253.
* Guanine => GMP. GMP + Diphosphate <=> Guanine + 5-Phospho-alpha-D-ribose 1-diphosphate (R01229, EC 2.4.2.8). Catalysed by hypoxanthine phosphoribosyltransferase: A9F13_25g00429.
* GDP => GMP. GDP + H2O <=> GMP + Orthophosphate (R00328, EC 3.6.1.5). Catalysed by Golgi apyrase: A9F13_09g00968, A9F13_11g00242.
* dGTP => dGMP. dGTP + H2O <=> dGMP + Diphosphate (R01855, EC 3.6.1.-). Catalysed by XTP/dITP diphosphohydrolase: A9F13_01g05412.
* dGMP <=> Deoxyguanosine. dGMP + H2O <=> Deoxyguanosine + Orthophosphate (R01968, EC 3.1.3.5, 3.1.3.89). Catalysed by 5'/3'-nucleotidase: A9F13_05g00814; 5'-deoxynucleotidase: A9F13_01g03036.
* dGMP <=> dGDP. ATP + dGMP <=> ADP + dGDP (R02090, EC 2.7.4.8). Catalysed by guanylate kinase: A9F13_14g01100.
* N6-Succino-2-amino-2'-deoxyadenylate => dZMP. N6-Succino-2-amino-2'-deoxyadenylate <=> dZMP + Fumarate (R12851, EC 4.3.2.2). Catalysed by adenylosuccinate lyase: A9F13_09g02090.
* dZMP => dZDP. dZMP + ATP <=> dZDP + ADP (R12852, EC 2.7.4.8). Catalysed by guanylate kinase: A9F13_14g01100.
* dZDP => dZTP. dZDP + ATP <=> dZTP + ADP (R12853, EC 2.7.4.6). Catalysed by nucleoside-diphosphate kinase: A9F13_09g01914.
* Deoxyguanosine <=> Guanine. Deoxyguanosine + Orthophosphate <=> Guanine + 2-Deoxy-D-ribose 1-phosphate (R01969, EC 2.4.2.1). Catalysed by purine-nucleoside phosphorylase: A9F13_01g03707.
* GTP => GDP. GTP + H2O <=> GDP + Orthophosphate (R00335, EC 3.6.1.5). Catalysed by Golgi apyrase: A9F13_09g00968, A9F13_11g00242.
* Guanosine 3'-diphosphate 5'-triphosphate <=> Guanosine 3',5'-bis(diphosphate). Guanosine 3'-diphosphate 5'-triphosphate + H2O <=> Guanosine 3',5'-bis(diphosphate) + Orthophosphate (R03409, EC 3.6.1.11). Catalysed by exopolyphosphatase: A9F13_01g06644.
* GTP => 3',5'-Cyclic GMP. GTP <=> 3',5'-Cyclic GMP + Diphosphate (R00434, EC 4.6.1.1). Catalysed by adenylate cyclase: A9F13_08g02596.
* 3',5'-Cyclic GMP => GMP. 3',5'-Cyclic GMP + H2O <=> GMP (R01234, EC 3.1.4.17). Catalysed by 3',5'-cyclic-nucleotide phosphodiesterase: A9F13_04g00561, A9F13_16g00253.
* P1,P3-Bis(5'-adenosyl) triphosphate => ADP. P1,P3-Bis(5'-adenosyl) triphosphate + H2O <=> ADP + AMP (R00187, EC 3.6.1.29). Catalysed by bis(5'-adenosyl)-triphosphatase: A9F13_01g05654.
* ITP => IDP. ITP + H2O <=> IDP + Orthophosphate (R00719, EC 3.6.1.5). Catalysed by Golgi apyrase: A9F13_09g00968, A9F13_11g00242.
* IDP <=> ITP. ATP + IDP <=> ADP + ITP (R00722, EC 2.7.4.6). Catalysed by nucleoside-diphosphate kinase: A9F13_09g01914.
* ITP => IMP. ITP + H2O <=> IMP + Diphosphate (R00720, EC 3.6.1.66). Catalysed by XTP/dITP diphosphohydrolase: A9F13_01g05412.
* IDP => IMP. IDP + H2O <=> IMP + Orthophosphate (R00961, EC 3.6.1.5). Catalysed by Golgi apyrase: A9F13_09g00968, A9F13_11g00242.
* ADP-ribose => D-Ribose 5-phosphate. ADP-ribose + H2O <=> AMP + D-Ribose 5-phosphate (R01054, EC 3.6.1.13, 3.6.1.-). Catalysed by ADP-ribose diphosphatase: A9F13_14g00253.
* alpha-D-Ribose 1-phosphate <=> D-Ribose 5-phosphate (R01057, EC 5.4.2.2). Catalysed by phosphoglucomutase: A9F13_08g00176, A9F13_08g02288.
* XTP => Xanthosine 5'-phosphate. XTP + H2O <=> Xanthosine 5'-phosphate + Diphosphate (R02720, EC 3.6.1.66). Catalysed by XTP/dITP diphosphohydrolase: A9F13_01g05412.
* dIDP <=> dITP. ATP + dIDP <=> ADP + dITP (R03530, EC 2.7.4.6). Catalysed by nucleoside-diphosphate kinase: A9F13_09g01914.
* dITP => 2'-Deoxyinosine 5'-phosphate. dITP + H2O <=> 2'-Deoxyinosine 5'-phosphate + Diphosphate (R03531, EC 3.6.1.66). Catalysed by XTP/dITP diphosphohydrolase: A9F13_01g05412.
* 3'-AMP => Adenosine. 3'-AMP + H2O <=> Adenosine + Orthophosphate (R01562, EC 3.1.3.6). Catalysed by 5'/3'-nucleotidase: A9F13_05g00814.
* Guanosine 3'-phosphate => Guanosine. Guanosine 3'-phosphate + H2O <=> Guanosine + Orthophosphate (R02148, EC 3.1.3.6). Catalysed by 5'/3'-nucleotidase: A9F13_05g00814.
* Sulfate => Adenylyl sulfate. ATP + Sulfate <=> Diphosphate + Adenylyl sulfate (R00529, EC 2.7.7.4). Catalysed by sulfate adenylyltransferase: A9F13_04g02827.
* Adenylyl sulfate => 3'-Phosphoadenylyl sulfate. ATP + Adenylyl sulfate <=> ADP + 3'-Phosphoadenylyl sulfate (R00509, EC 2.7.1.25). Catalysed by adenylylsulfate kinase: A9F13_03g00121.
* Adenylyl sulfate => P1,P4-Bis(5'-adenosyl)tetraphosphate. Adenylyl sulfate + ATP <=> Sulfate + P1,P4-Bis(5'-adenosyl)tetraphosphate (R01618, EC 2.7.7.53). Catalysed by sulfate adenylyltransferase (ADP) / ATP adenylyltransferase: A9F13_03g02750.

## Modules complete in this genome
* De novo purine biosynthesis, PRPP + glutamine => IMP (M00048)
* Adenine ribonucleotide biosynthesis, IMP => ADP,ATP (M00049)
* Guanine ribonucleotide biosynthesis, IMP => GDP,GTP (M00050)
* Deoxyribonucleotide biosynthesis, ADP/GDP/CDP/UDP => dATP/dGTP/dCTP/dUTP (M00053)
* PRPP biosynthesis, ribose-5P => PRPP (M00005)
